Glycolysis in Streptomyces mexicanus

Class: Carbohydrate degradation. Proteins placed by automatic annotation (unreviewed entries).

Sub-pathway: D-glyceraldehyde 3-phosphate and glycerone phosphate from D-glucose
Step 2 of 4: glucose-6-phosphate isomerase (EC 5.3.1.9). Genes: pgi (H1R13_10470, A0A7X1HYA1)
  alpha-D-glucose 6-phosphate = beta-D-fructose 6-phosphate [RHEA:11816]
Step 3 of 4: diphosphate--fructose-6-phosphate 1-phosphotransferase (EC 2.7.1.90). Genes: pfp (H1R13_20390, A0A7X1I1Y7)
  beta-D-fructose 6-phosphate + diphosphate = beta-D-fructose 1,6-bisphosphate + phosphate + H(+) [RHEA:13613]
Step 3 of 4: 6-phosphofructokinase (EC 2.7.1.11). Genes: pfkA (H1R13_05090, A0A7X1HYT8), pfkA (H1R13_31255, A0A7X1I5Q5)
  beta-D-fructose 6-phosphate + ATP = beta-D-fructose 1,6-bisphosphate + ADP + H(+) [RHEA:16109]
Step 4 of 4: fructose-bisphosphate aldolase (EC 4.1.2.13). Genes: fbaA (H1R13_34555, A0A7X1I6W3)
  beta-D-fructose 1,6-bisphosphate = D-glyceraldehyde 3-phosphate + dihydroxyacetone phosphate [RHEA:14729]

Sub-pathway: D-glyceraldehyde 3-phosphate from glycerone phosphate
Step 1 of 1: triose-phosphate isomerase (EC 5.3.1.1). Genes: tpiA (H1R13_15995, A0A7X1LRA9)
  D-glyceraldehyde 3-phosphate = dihydroxyacetone phosphate [RHEA:18585]

Sub-pathway: pyruvate from D-glyceraldehyde 3-phosphate
Step 2 of 5: phosphoglycerate kinase (EC 2.7.2.3). Genes: pgk (H1R13_15990, A0A7X1I0U9)
  (2R)-3-phosphoglycerate + ATP = (2R)-3-phospho-glyceroyl phosphate + ADP [RHEA:14801]
Step 3 of 5: phosphoglycerate mutase (2,3-diphosphoglycerate-dependent) (EC 5.4.2.11); phosphoglycerate mutase (2,3-diphosphoglycerate-independent) (EC 5.4.2.12). Genes: gpmA (H1R13_11855, A0A7X1LQK5)
  (2R)-2-phosphoglycerate = (2R)-3-phosphoglycerate [RHEA:15901]
Step 4 of 5: phosphopyruvate hydratase (EC 4.2.1.11). Genes: eno (H1R13_30480, A0A7X1I5K5)
  (2R)-2-phosphoglycerate = phosphoenolpyruvate + H2O [RHEA:10164]
Step 5 of 5: pyruvate kinase (EC 2.7.1.40). Genes: pyk (H1R13_23575, A0A7X1I340), pyk (H1R13_31270, A0A7X1I5Q8)
  pyruvate + ATP = phosphoenolpyruvate + ADP + H(+) [RHEA:18157]
